Protein biosynthesis > ribosome biogenesis > large ribosomal subunit (LSU) > LSU proteome > component RPL34
Selaginella moellendorffii, MapMan bin assignment (PLAZA 5.0)

Identifier: 17.1.2.1.34
Parent bin: Protein biosynthesis > ribosome biogenesis > large ribosomal subunit (LSU) > LSU proteome

Genes assigned to this bin (1):
- SMO197G0012
